Lysine metabolism in Ferrimonas futtsuensis DSM 18154
Subsystem of EMBL GEMs Ferrimonas futtsuensis DSM 18154, a genome-scale metabolic model of Ferrimonas futtsuensis DSM 18154. It holds 6 reactions and 3 genes.
The model file names no subsystems; reactions are grouped by the subsystem or pathway that their identifiers have in BiGG, VMH, KEGG or MetaCyc, so a group may be only a fragment of its pathway.

1. Lysine oxygenase (LYSMO), EC 1.13.12.2
   L-Lysine + O2 → CO2 + H+ + H2O + 5-Aminopentanamide  (cytosol)

2. APENTAMAH, EC 3.5.1.30
   H2O + 5-Aminopentanamide → 5-Aminopentanoate + Ammonia  (cytosol)

3. 5-aminopentanoate:2-oxoglutarate aminotransferase (APTNAT), EC 2.6.1.48
   2-Oxoglutarate + 5-Aminopentanoate ⇌ L-Glutamate + 5-Oxopentanoate  (cytosol)

4. Glutarate-semialdehyde:NAD+ oxidoreductase (OXPTNDH), EC 1.2.1.20
   H2O + NAD+ + 5-Oxopentanoate → 2 H+ + NADH + Glutarate  (cytosol)
   Genes: WP_028108349.1 or WP_028110383.1

5. Glutaryl-CoA synthetase (GLCOAS), EC 6.2.1.6
   ATP + CoA + Glutarate → ADP + Phosphate + Glutaryl-CoA  (cytosol)
   Genes: WP_028108847.1

6. Glutaryl-CoA dehydrogenase (citosol) (GLUTCOADHc), EC 1.3.99.7
   FAD + H+ + Glutaryl-CoA → Crotonoyl-CoA + CO2 + FADH2  (cytosol)

Genes: WP_028108847.1, WP_028108349.1, WP_028110383.1